Type IVB secretion/DNA transfer system in Methanoregula formicica SMSP

Genome GCF_000327485.1 (Euryarchaeota); 1 of 7 orthologous groups present.

- DotG, Type IVB secretion/DNA transfer system protein DotG/IcmE, contains pentapeptide repeats (COG1357): METFOR_RS09525 (WP_015285924.1, 787 aa)
Not found in this genome: DotC (COG6034), DotD (COG6035), DotE (COG6036), DotF (COG6037), DotH (COG6038), DotN (COG6039)
